# Carbohydrate metabolism > oxidative pentose phosphate pathway

Organism: Davidia involucrata
Source: MapMan bin assignment (PLAZA 5.0)

Carbohydrate metabolism > oxidative pentose phosphate pathway > oxidative phase (16):
- Dinv02486
- Dinv02487
- Dinv11696
- Dinv15559
- Dinv16572
- Dinv17592
- Dinv20155
- Dinv21292
- Dinv21301
- Dinv21302
- Dinv24487
- Dinv25692
- Dinv29232
- Dinv29233
- Dinv33382
- Dinv34054

Carbohydrate metabolism > oxidative pentose phosphate pathway > non-oxidative phase (13):
- Dinv03336
- Dinv04803
- Dinv05146
- Dinv05368
- Dinv05888
- Dinv16199
- Dinv17539
- Dinv22969
- Dinv25670
- Dinv28547
- Dinv32367
- Dinv33352
- Dinv43694

Identifier: 3.9
Parent bin: Carbohydrate metabolism
Child terms with annotated genes: Carbohydrate metabolism > oxidative pentose phosphate pathway > oxidative phase (16); Carbohydrate metabolism > oxidative pentose phosphate pathway > non-oxidative phase (13)
